EMBL GEMs Pseudonocardia autotrophica DSM 535: Threonine and Lysine Metabolism
Organism: Pseudonocardia autotrophica DSM 535
13 reactions and 26 genes.
The model file names no subsystems; reactions are grouped by the subsystem or pathway that their identifiers have in BiGG, VMH, KEGG or MetaCyc, so a group may be only a fragment of its pathway.

- L-Aspartate + ATP ⇌ 4-Phospho-L-aspartate + ADP in the cytosol. Aspartate kinase (EC 2.7.2.4), encoded by WP_085913650.1.
- L-Aspartate 4-semialdehyde + NADP+ + Phosphate ⇌ 4-Phospho-L-aspartate + H+ + NADPH in the cytosol. Aspartate-semialdehyde dehydrogenase (EC 1.2.1.11), encoded by WP_085913649.1.
- L-Allo-threonine + NADP+ ⇌ L-2-Amino-3-oxobutanoate + H+ + NADPH in the cytosol. L-allo-threonine dehydrogenase (EC 1.1.1.381), encoded by WP_085914462.1 or WP_085915167.1 or WP_085916038.1.
- L-Homoserine + NADP+ ⇌ L-Aspartate 4-semialdehyde + H+ + NADPH in the cytosol. Homoserine dehydrogenase (NADPH) (EC 1.1.1.3), encoded by WP_085910738.1.
- L-Aspartate 4-semialdehyde + Pyruvate → 2,3-Dihydrodipicolinate + H+ + 2 H2O in the cytosol. Dihydrodipicolinate synthase, encoded by WP_085912486.1 or WP_085913200.1 or WP_085913969.1 or WP_085916602.1.
- 2,3-Dihydrodipicolinate + H+ + NADPH → NADP+ + 2,3,4,5-Tetrahydrodipicolinate in the cytosol. Dihydrodipicolinate reductase (NADPH) (EC 1.3.1.26), encoded by WP_085912477.1.
- H2O + Succinyl-CoA + 2,3,4,5-Tetrahydrodipicolinate → CoA + N-Succinyl-2-L-amino-6-oxoheptanedioate in the cytosol. Tetrahydrodipicolinate succinylase (EC 2.3.1.117), encoded by WP_085911648.1 or WP_085916309.1.
- 2-Oxoglutarate + N-Succinyl-LL-2,6-diaminoheptanedioate ⇌ L-Glutamate + N-Succinyl-2-L-amino-6-oxoheptanedioate in the cytosol. Succinyldiaminopimelate transaminase (EC 2.6.1.17), encoded by WP_085911645.1 or WP_085913405.1.
- ATP + L-Homoserine → ADP + H+ + O-Phospho-L-homoserine in the cytosol. Homoserine kinase (EC 2.7.1.39), encoded by WP_085910739.1.
- H2O + O-Phospho-L-homoserine → Phosphate + L-Threonine in the cytosol. Threonine synthase (EC 4.2.3.1), encoded by WP_085910970.1 or WP_085913461.1.
- H2O + N-Succinyl-LL-2,6-diaminoheptanedioate → LL-2,6-Diaminoheptanedioate + Succinate in the cytosol. Succinyl-diaminopimelate desuccinylase (EC 3.5.1.18), encoded by WP_085911029.1 or WP_085911266.1 or WP_085911650.1 or WP_085913769.1.
- LL-2,6-Diaminoheptanedioate ⇌ Meso-2,6-Diaminoheptanedioate in the cytosol. Diaminopimelate epimerase (EC 5.1.1.7), encoded by WP_085915259.1.
- Meso-2,6-Diaminoheptanedioate + H+ → CO2 + L-Lysine in the cytosol. Diaminopimelate decarboxylase (EC 4.1.1.20), encoded by WP_085910737.1 or WP_085910915.1 or WP_085911382.1.